MapMan bin: Phytohormone action > abscisic acid > perception and signalling > signal transducer (AIP2)
Species: Magnolia biondii
Database: MapMan bin assignment (PLAZA 5.0)
Identifier: 11.1.2.2
Parent bin: Phytohormone action > abscisic acid > perception and signalling

Genes assigned to this bin (1):
- MBI13_g01682_MAGBIO
